EMBL GEMs Devosia geojensis BD c194: Histidine metabolism
Organism: Devosia geojensis BD c194
14 reactions and 16 genes.
The model file names no subsystems; reactions are grouped by the subsystem or pathway that their identifiers have in BiGG, VMH, KEGG or MetaCyc, so a group may be only a fragment of its pathway.

- 2 H+ + H2O + N-Formimidoyl-L-glutamate -> Ammonia + N-Formyl-L-glutamate in the cytosol. FORGLUIH (EC 3.5.3.13), no gene assigned.
- H2O + N-Formyl-L-glutamate -> Formate + L-Glutamate + 2 H+ in the cytosol. N-Formyl-L-glutamate amidohydrolase (EC 3.5.1.68), encoded by WP_083988764.1.
- L-Glutamate + 3-(Imidazol-4-yl)-2-oxopropyl phosphate -> 2-Oxoglutarate + L-Histidinol phosphate in the cytosol. Histidinol-phosphate transaminase (EC 2.6.1.9), encoded by WP_046109462.1 or WP_046109855.1.
- H2O + L-Histidinol phosphate -> L-Histidinol + Phosphate in the cytosol. Histidinol-phosphatase (EC 3.1.3.15), encoded by WP_046108909.1.
- H2O + L-Histidinol + 2 Nicotinamide adenine dinucleotide -> 3 H+ + L-Histidine + 2 Nicotinamide adenine dinucleotide - reduced in the cytosol. Histidinol dehydrogenase (EC 1.1.1.23), encoded by WP_046109702.1.
- L-Histidine -> Ammonium + Urocanate in the cytosol. Histidase r (EC 4.3.1.3), encoded by WP_046108827.1 or WP_046109790.1.
- H2O + Urocanate -> 4-Imidazolone-5-propanoate in the cytosol. Urocanase (EC 4.2.1.49), encoded by WP_083988981.1.
- ATP + Alpha-D-Ribose 5-phosphate <-> AMP + H+ + 5-Phospho-alpha-D-ribose 1-diphosphate in the cytosol. Phosphoribosylpyrophosphate synthetase (EC 2.7.6.1), encoded by WP_046106797.1.
- ATP + 5-Phospho-alpha-D-ribose 1-diphosphate -> Diphosphate + 1-(5-Phosphoribosyl)-ATP in the cytosol. ATP phosphoribosyltransferase (EC 2.4.2.17), encoded by WP_046109027.1.
- H2O + 1-(5-Phosphoribosyl)-ATP -> H+ + Diphosphate + 1-(5-Phosphoribosyl)-AMP in the cytosol. Phosphoribosyl-ATP pyrophosphatase (EC 3.6.1.31), encoded by WP_046106746.1.
- H2O + 1-(5-Phosphoribosyl)-AMP -> 1-(5-Phosphoribosyl)-5-[(5-phosphoribosylamino)methylideneamino]imidazole-4-carboxamide in the cytosol. Phosphoribosyl-AMP cyclohydrolase (EC 3.5.4.19), encoded by WP_046106746.1 or WP_046108433.1.
- 1-(5-Phosphoribosyl)-5-[(5-phosphoribosylamino)methylideneamino]imidazole-4-carboxamide <-> 5-[(5-phospho-1-deoxyribulos-1-ylamino)methylideneamino]-1-(5-phosphoribosyl)imidazole-4-carboxamide in the cytosol. 1-(5-phosphoribosyl)-5-[(5-phosphoribosylamino)methylideneamino)imidazole-4-carboxamide isomerase (EC 5.3.1.16), encoded by WP_046106744.1.
- L-Glutamine + 5-[(5-phospho-1-deoxyribulos-1-ylamino)methylideneamino]-1-(5-phosphoribosyl)imidazole-4-carboxamide -> 5-Amino-1-(5-Phospho-D-ribosyl)imidazole-4-carboxamide + D-erythro-1-(Imidazol-4-yl)glycerol 3-phosphate + L-Glutamate + H+ in the cytosol. Imidazole-glycerol-3-phosphate synthase (EC 4.1.3.-), encoded by WP_046106709.1 or (WP_046106707.1 and WP_046106709.1).
- D-erythro-1-(Imidazol-4-yl)glycerol 3-phosphate -> H2O + 3-(Imidazol-4-yl)-2-oxopropyl phosphate in the cytosol. Imidazoleglycerol-phosphate dehydratase (EC 4.2.1.19), encoded by WP_046106705.1.